Akirin1
Organism: Mus musculus (translated from human by orthology)
Identifier: Q99LF1
Protein name: Akirin-1

Regulation collected from pathway and interaction resources:
- Ar (Androgen receptor) regulates transcription of Akirin1 [HTRIdb; PMID 20610535]
- Foxp3 (Forkhead box protein P3) regulates transcription of Akirin1 [HTRIdb; PMID 20554955]